EMBL GEMs Lentibacillus persicus DSM 22530: Fatty acid activation
Organism: Lentibacillus persicus DSM 22530
3 reactions and 3 genes.
The model file names no subsystems; reactions are grouped by the subsystem or pathway that their identifiers have in BiGG, VMH, KEGG or MetaCyc, so a group may be only a fragment of its pathway.

1. Fatty acid  CoA ligase  hexadecanoate, EC 6.2.1.3
   ATP + Coenzyme A + Hexadecanoate (n-C16:0) => AMP + Palmitoyl-CoA (n-C16:0CoA) + Diphosphate  (cytosol)
   Genes: WP_090081667.1 or WP_090083268.1 or WP_090085509.1

2. Fatty acid  CoA ligase  hexadecenoate
   ATP + Coenzyme A + Hexadecenoate (n-C16:1) => AMP + Hexadecenoyl-CoA (n-C16:1CoA) + Diphosphate  (cytosol)
   Genes: WP_090081667.1 or WP_090083268.1 or WP_090085509.1

3. Fatty acid  CoA ligase  octadecenoate
   ATP + Coenzyme A + Octadecenoate (n-C18:1) => AMP + Octadecenoyl-CoA (n-C18:1CoA) + Diphosphate  (cytosol)
   Genes: WP_090081667.1 or WP_090083268.1 or WP_090085509.1

Genes: WP_090081667.1, WP_090083268.1, WP_090085509.1